Organism: Canis familiaris

Inferred computationally, by protein orthology, from the curated human pathway; names of forms and residue numbers follow that pathway's proteins.

Steps (the source gives no order):

Step 1. CHIP (STUB1) mediates ubiquitination of ERBB2
Inputs: ERBB2:ERBIN:HSP90:CDC37 [plasma membrane] + 2 ubiquitin [cytosol]
Outputs: Ub-ERBB2:ERBIN:Ub-HSP90:CDC37 [plasma membrane]
Enzyme or catalyst: STUB1 [cytosol], ubiquitin-protein transferase activity (EC 6.3.2.19)
Where:
  ERBB2:ERBIN:HSP90:CDC37 = complex of CDC37, HSP90, ERBB2, ERBIN
  CDC37 (as a complex) = complex of 2 CDC37
  HSP90 = complex of 2 HSP90AA1
  ubiquitin = any of RPS27A(1-76) homologue A0A8I3NUE4, UBA52(1-76) homologue A0A8I3PFZ3, RPS27A(1-76), UBA52(1-76)
  Ub-ERBB2:ERBIN:Ub-HSP90:CDC37 = complex of CDC37, HSP90, ERBB2, 2 ubiquitin, ERBIN
Evidence (PubMed): 12239347

Step 2. MATK (CSK homologous kinase) binds phosphorylated ERBB2
Inputs: p-ERBB2 heterodimers [plasma membrane] + MATK [cytosol]
Outputs: p-ERBB2 heterodimers:MATK [plasma membrane]
Where:
  p-ERBB2 heterodimers = any of p-6Y-ERBB2 heterodimers, Autophosphorylated p-Y877-ERBB2 heterodimers
  p-6Y-ERBB2 heterodimers = any of EGF:p-6Y-EGFR:p-6Y,Y1112-ERBB2, NRG1/2:p-10Y-ERBB3:p-Y-ERBB2, NRGs/EGFLs:p-ERBB4:p-6Y-ERBB2
  EGF:p-6Y-EGFR:p-6Y,Y1112-ERBB2 = complex of EGF:p-6Y-EGFR, phospho-ERBB2 {O4'-phospho-L-tyrosine at 1023, O4'-phospho-L-tyrosine at 1112, O4'-phospho-L-tyrosine at 1139, O4'-phospho-L-tyrosine at 1196, O4'-phospho-L-tyrosine at 1221, O4'-phospho-L-tyrosine at 1222, O4'-phospho-L-tyrosine at 1248}
  EGF:p-6Y-EGFR = complex of EGF(971-1023), p-6Y-EGFR
  p-6Y-EGFR: with O4'-phospho-L-tyrosine at 1016, O4'-phospho-L-tyrosine at 1069, O4'-phospho-L-tyrosine at 1092, O4'-phospho-L-tyrosine at 1110, O4'-phospho-L-tyrosine at 1172, O4'-phospho-L-tyrosine at 1197
  NRG1/2:p-10Y-ERBB3:p-Y-ERBB2 = complex of NRG1/2:p-10Y-ERBB3, p-Y-ERBB2
  NRG1/2:p-10Y-ERBB3 = complex of p-10Y-ERBB3-1, NRG1/2
  p-10Y-ERBB3-1: with O4'-phospho-L-tyrosine at 1328, O4'-phospho-L-tyrosine at 1054, O4'-phospho-L-tyrosine at 1197, O4'-phospho-L-tyrosine at 1199, O4'-phospho-L-tyrosine at 1222, O4'-phospho-L-tyrosine at 1224, O4'-phospho-L-tyrosine at 1260, O4'-phospho-L-tyrosine at 1262, O4'-phospho-L-tyrosine at 1276, O4'-phospho-L-tyrosine at 1289
  NRG1/2 = any of NRG2, NRG1
  p-Y-ERBB2: with O4'-phospho-L-tyrosine
  NRGs/EGFLs:p-ERBB4:p-6Y-ERBB2 = any of NRGs/EGFLs:p-ERBB4cyt2:p-6Y-ERBB2, NRGs/EGFLs:p-ERBB4cyt1:p-6Y-ERBB2
  NRGs/EGFLs:p-ERBB4cyt2:p-6Y-ERBB2 = complex of NRGs/EGF-like ligands:p-ERBB4cyt2, p-6Y-ERBB2
  NRGs/EGF-like ligands:p-ERBB4cyt2 = complex of NRGs/EGF-like ligands, phospho-ERBB4(26-1292) {O4'-phospho-L-tyrosine at 1172, O4'-phospho-L-tyrosine at 1226}
  NRGs/EGF-like ligands = any of EGF-like growth factors, NRG1/2/3/4
  EGF-like growth factors = any of BTC(32-111), EREG(63-108), HBEGF(63-148)
  NRG1/2/3/4 = any of NRG1, NRG2, NRG3
  p-6Y-ERBB2: with O4'-phospho-L-tyrosine at 1023, O4'-phospho-L-tyrosine at 1139, O4'-phospho-L-tyrosine at 1196, O4'-phospho-L-tyrosine at 1221, O4'-phospho-L-tyrosine at 1222, O4'-phospho-L-tyrosine at 1248
  NRGs/EGFLs:p-ERBB4cyt1:p-6Y-ERBB2 = complex of NRGs/EGF-like ligands:p-ERBB4cyt1, p-6Y-ERBB2
  NRGs/EGF-like ligands:p-ERBB4cyt1 = complex of NRGs/EGF-like ligands, phospho-ERBB4(26-1308) {O4'-phospho-L-tyrosine at 1056, O4'-phospho-L-tyrosine at 1188, O4'-phospho-L-tyrosine at 1242}
  Autophosphorylated p-Y877-ERBB2 heterodimers = any of EGF:p-6Y-EGFR:p-7Y,Y1112-ERBB2, NRG1/2:p-10Y-ERBB3:p-Y,877-ERBB2, NRGs/EGFLs:p-ERBB4:p-7Y-ERBB2
  EGF:p-6Y-EGFR:p-7Y,Y1112-ERBB2 = complex of EGF:p-6Y-EGFR, phospho-ERBB2 {O4'-phospho-L-tyrosine at 1023, O4'-phospho-L-tyrosine at 1112, O4'-phospho-L-tyrosine at 1139, O4'-phospho-L-tyrosine at 1196, O4'-phospho-L-tyrosine at 1221, O4'-phospho-L-tyrosine at 1222, O4'-phospho-L-tyrosine at 1248, O4'-phospho-L-tyrosine at 877}
  NRG1/2:p-10Y-ERBB3:p-Y,877-ERBB2 = complex of NRG1/2:p-10Y-ERBB3, phospho-ERBB2 {O4'-phospho-L-tyrosine, O4'-phospho-L-tyrosine at 877}
  NRGs/EGFLs:p-ERBB4:p-7Y-ERBB2 = any of NRGs/EGFLs:p-ERBB4cyt1:p-7Y-ERBB2, NRGs/EGFLs:p-ERBB4cyt2:p-7Y-ERBB2
  NRGs/EGFLs:p-ERBB4cyt1:p-7Y-ERBB2 = complex of NRGs/EGF-like ligands:p-ERBB4cyt1, p-7Y-ERBB2
  p-7Y-ERBB2: with O4'-phospho-L-tyrosine at 1023, O4'-phospho-L-tyrosine at 1139, O4'-phospho-L-tyrosine at 1196, O4'-phospho-L-tyrosine at 1221, O4'-phospho-L-tyrosine at 1222, O4'-phospho-L-tyrosine at 1248, O4'-phospho-L-tyrosine at 877
  NRGs/EGFLs:p-ERBB4cyt2:p-7Y-ERBB2 = complex of NRGs/EGF-like ligands:p-ERBB4cyt2, p-7Y-ERBB2
  p-ERBB2 heterodimers:MATK = complex of p-ERBB2 heterodimers, MATK
Evidence (PubMed): 9461599
Follows, from another pathway: Trans-autophosphorylation of p-Y877-ERBB2 heterodimers; Trans-autophosphorylation of ERBB2 heterodimers

Step 3. PTPN18 dephosphorylates ERBB2 at Y1196, Y1112 and Y1248
Inputs: Phosphorylated ERBB2:EGFR heterodimers:PTPN18 [plasma membrane] + 3 H2O [cytosol]
Outputs: Phosphorylated ERBB2(dephosphorylated at Y1196,Y1112 and Y1248):EGFR heterodimers:PTPN18 [plasma membrane] + 3 Pi [cytosol]
Enzyme or catalyst: Phosphorylated ERBB2:EGFR heterodimers:PTPN18 [plasma membrane], protein tyrosine phosphatase activity (EC 3.1.3.48)
Where:
  Phosphorylated ERBB2:EGFR heterodimers:PTPN18 = complex of Ghost homologue of PTPN18, Phosphorylated ERBB2:EGFR heterodimers
  Phosphorylated ERBB2:EGFR heterodimers = any of EGF:p-6Y-EGFR:p-6Y,Y1112-ERBB2, EGF:p-6Y-EGFR:p-7Y,Y1112-ERBB2
  Phosphorylated ERBB2(dephosphorylated at Y1196,Y1112 and Y1248):EGFR heterodimers:PTPN18 = complex of Phosphorylated ERBB2(dephosphorylated at Y1196,Y1112 and Y1248):EGFR heterodimers, Ghost homologue of PTPN18
  Phosphorylated ERBB2(dephosphorylated at Y1196,Y1112 and Y1248):EGFR heterodimers = any of EGF:p-6Y-EGFR:p-Y1023,Y1139,Y1221,Y1222-ERBB2, EGF:p-6Y-EGFR:p-Y877,Y1023,Y1139,Y1221,Y1222-ERBB2
  EGF:p-6Y-EGFR:p-Y1023,Y1139,Y1221,Y1222-ERBB2 = complex of EGF:p-6Y-EGFR, phospho-ERBB2 {O4'-phospho-L-tyrosine at 1023, O4'-phospho-L-tyrosine at 1139, O4'-phospho-L-tyrosine at 1221, O4'-phospho-L-tyrosine at 1222}
  EGF:p-6Y-EGFR:p-Y877,Y1023,Y1139,Y1221,Y1222-ERBB2 = complex of EGF:p-6Y-EGFR, phospho-ERBB2 {O4'-phospho-L-tyrosine at 877, O4'-phospho-L-tyrosine at 1023, O4'-phospho-L-tyrosine at 1139, O4'-phospho-L-tyrosine at 1221, O4'-phospho-L-tyrosine at 1222}
Evidence (PubMed): 25081058, 14660651

Step 4. PTPN12 dephosphorylates ERBB2 on tyrosine Y1248
Inputs: p-ERBB2 heterodimers [plasma membrane] + H2O [cytosol]
Outputs: Phosphorylated ERBB2 heterodimers [plasma membrane] + Pi [cytosol]
Enzyme or catalyst: PTPN12 [cytosol], protein tyrosine phosphatase activity (active unit: PTPN12) (EC 3.1.3.48)
Where:
  Phosphorylated ERBB2 heterodimers = any of Phosphorylated p-Y1023,Y1139,Y1196,Y1221,Y1222-ERBB2 heterodimers, Phosphorylated p-Y877,Y1023,Y1139,Y1196,Y1221,Y1222-ERBB2 heterodimers
  Phosphorylated p-Y1023,Y1139,Y1196,Y1221,Y1222-ERBB2 heterodimers = any of EGF:p-Y992,Y1045,Y1068,Y1086,Y1173-EGFR:p-Y1023,Y1139,Y1196,Y1221,Y1222-ERBB2, NRG1/2:p-10Y-ERBB3:p-Y-ERBB2, NRGs/EGFLs:p-ERBB4:p-Y1023,Y1139,Y1196,Y1221,Y1222-ERBB2
  EGF:p-Y992,Y1045,Y1068,Y1086,Y1173-EGFR:p-Y1023,Y1139,Y1196,Y1221,Y1222-ERBB2 = complex of phospho-ERBB2 {O4'-phospho-L-tyrosine at 1023, O4'-phospho-L-tyrosine at 1139, O4'-phospho-L-tyrosine at 1196, O4'-phospho-L-tyrosine at 1221, O4'-phospho-L-tyrosine at 1222}, EGF:p-Y1016,Y1069,Y1092,Y1110,Y1197-EGFR
  EGF:p-Y1016,Y1069,Y1092,Y1110,Y1197-EGFR = complex of phospho-EGFR, EGF(971-1023)
  phospho-EGFR: with O4'-phospho-L-tyrosine at 1016, O4'-phospho-L-tyrosine at 1069, O4'-phospho-L-tyrosine at 1092, O4'-phospho-L-tyrosine at 1110, O4'-phospho-L-tyrosine at 1197
  NRGs/EGFLs:p-ERBB4:p-Y1023,Y1139,Y1196,Y1221,Y1222-ERBB2 = any of NRGs/EGFLs:p-ERBB4cyt1:p-Y1023,Y1139,Y1196,Y1221,Y1222-ERBB2, NRGs/EGFLs:p-ERBB4cyt2:p-Y1023,Y1139,Y1196,Y1221,Y1222-ERBB2
  NRGs/EGFLs:p-ERBB4cyt1:p-Y1023,Y1139,Y1196,Y1221,Y1222-ERBB2 = complex of phospho-ERBB2 {O4'-phospho-L-tyrosine at 1023, O4'-phospho-L-tyrosine at 1139, O4'-phospho-L-tyrosine at 1196, O4'-phospho-L-tyrosine at 1221, O4'-phospho-L-tyrosine at 1222}, NRGs/EGF-like ligands:p-ERBB4cyt1
  NRGs/EGFLs:p-ERBB4cyt2:p-Y1023,Y1139,Y1196,Y1221,Y1222-ERBB2 = complex of NRGs/EGF-like ligands:p-ERBB4cyt2, phospho-ERBB2 {O4'-phospho-L-tyrosine at 1023, O4'-phospho-L-tyrosine at 1139, O4'-phospho-L-tyrosine at 1196, O4'-phospho-L-tyrosine at 1221, O4'-phospho-L-tyrosine at 1222}
  Phosphorylated p-Y877,Y1023,Y1139,Y1196,Y1221,Y1222-ERBB2 heterodimers = any of EGF:p-Y992,Y1045,Y1068,Y1086,Y1173-EGFR:p-Y877,Y1023,Y1139,Y1196,Y1221,Y1222-ERBB2, NRG1/2:p-10Y-ERBB3:p-Y,877-ERBB2, NRGs/EGFLs:p-ERBB4:p-Y877,Y1023,Y1139,Y1196,Y1221,Y1222-ERBB2
  EGF:p-Y992,Y1045,Y1068,Y1086,Y1173-EGFR:p-Y877,Y1023,Y1139,Y1196,Y1221,Y1222-ERBB2 = complex of phospho-ERBB2 {O4'-phospho-L-tyrosine at 1023, O4'-phospho-L-tyrosine at 1139, O4'-phospho-L-tyrosine at 1196, O4'-phospho-L-tyrosine at 1221, O4'-phospho-L-tyrosine at 1222, O4'-phospho-L-tyrosine at 877}, EGF:p-Y1016,Y1069,Y1092,Y1110,Y1197-EGFR
  NRGs/EGFLs:p-ERBB4:p-Y877,Y1023,Y1139,Y1196,Y1221,Y1222-ERBB2 = any of NRGs/EGFLs:p-ERBB4cyt1:p-Y877,Y1023,Y1139,Y1196,Y1221,Y1222-ERBB2, NRGs/EGFLs:p-ERBB4cyt2:p-Y877,Y1023,Y1139,Y1196,Y1221,Y1222-ERBB2
  NRGs/EGFLs:p-ERBB4cyt1:p-Y877,Y1023,Y1139,Y1196,Y1221,Y1222-ERBB2 = complex of phospho-ERBB2 {O4'-phospho-L-tyrosine at 1023, O4'-phospho-L-tyrosine at 1139, O4'-phospho-L-tyrosine at 1196, O4'-phospho-L-tyrosine at 1221, O4'-phospho-L-tyrosine at 1222, O4'-phospho-L-tyrosine at 877}, NRGs/EGF-like ligands:p-ERBB4cyt1
  NRGs/EGFLs:p-ERBB4cyt2:p-Y877,Y1023,Y1139,Y1196,Y1221,Y1222-ERBB2 = complex of phospho-ERBB2 {O4'-phospho-L-tyrosine at 1023, O4'-phospho-L-tyrosine at 1139, O4'-phospho-L-tyrosine at 1196, O4'-phospho-L-tyrosine at 1221, O4'-phospho-L-tyrosine at 1222, O4'-phospho-L-tyrosine at 877}, NRGs/EGF-like ligands:p-ERBB4cyt2
Evidence (PubMed): 21376233, 7541030, 7542744
Follows, from another pathway: Trans-autophosphorylation of p-Y877-ERBB2 heterodimers; Trans-autophosphorylation of ERBB2 heterodimers

Genes (21): A0A8I3NUE4, A0A8I3PFZ3, BTC, CDC37, EGF, EGFR, ERBB2, ERBB3, ERBB4, ERBIN, EREG, HBEGF, HSP90AA1, MATK, NRG1, NRG2, NRG3, PTPN12, RPS27A, STUB1, UBA52

Pathway: Downregulation of ERBB2 signaling
Reactome R-CFA-8863795

Part of: Signaling by ERBB2

Evidence (PubMed): 21376233, 12239347, 25081058, 19933325, 17210635